A KEGG organism pathway
Organism: Rhodamnia argentea (silver malletwood) (Eukaryotes > Plants > Eudicots > Myrtle family)
Projected from a reference pathway through KEGG orthologs, so not all of it need apply to this organism.

Reaction sequence 1:
1) Pectin => Pectate. Pectin + n H2O <=> n Methanol + Pectate (R02362, EC 3.1.1.11). Catalysed by pectinesterase: 115727898, 115731571, 115733522, 115736467, 115737218, 115739404, 115739948, 115740685, 115741055, 115741068, 115742653, 115742708, 115745987, 115746760, 115747732, 115749113, 115750173, 115750215, 115751218, 115751233, 115752831, 115754036, 115754542, 115755885, 115756267, 115756396, 125314235, 125314237, 125314431.
2) Pectate => Digalacturonate. Pectate + H2O <=> Digalacturonate + Pectate (R02360, EC 3.2.1.15). Catalysed by polygalacturonase: 115725802, 115729498, 115732297, 115737427, 115739071, 115739193, 115745216, 115745278, 115745279, 115751130, 115753082, 115753729, 115755322, 115756522.
3) Digalacturonate => D-Galacturonate. Digalacturonate + H2O <=> 2 D-Galacturonate (R07413, EC 3.2.1.67). Catalysed by galacturan 1,4-alpha-galacturonidase: 115726762, 115726763, 115726764, 115736104, 115736105, 115747476, 115747582, 115747585, 115750175, 115751333, 115751736, 115756215, 115756217, 115756218, 115756219, 115756220, 115757445, 125314794.

Reaction sequence 2:
1) myo-Inositol => D-Glucuronate. myo-Inositol + Oxygen <=> D-Glucuronate + H2O (R01184, EC 1.13.99.1). Catalysed by inositol oxygenase: 115737400, 115740651, 115752703.
2) D-Glucuronate <=> D-Glucuronate 1-phosphate. ATP + D-Glucuronate <=> ADP + D-Glucuronate 1-phosphate (R01476, EC 2.7.1.43). Catalysed by glucuronokinase: 115751059.
3) D-Glucuronate 1-phosphate <=> UDP-glucuronate. UTP + D-Glucuronate 1-phosphate <=> Diphosphate + UDP-glucuronate (R01381, EC 2.7.7.64). Catalysed by UDP-sugar pyrophosphorylase: 115738167.

Further reactions:
- UDP-glucose <=> UDP-glucuronate. UDP-glucose + H2O + 2 NAD+ <=> UDP-glucuronate + 2 NADH + 2 H+ (R00286, EC 1.1.1.22). Catalysed by UDPglucose 6-dehydrogenase: 115734926, 115749118, 115752877.
- D-Glucuronate <=> L-Gulonate. L-Gulonate + NADP+ <=> D-Glucuronate + NADPH + H+ (R01481, EC 1.1.1.2). Catalysed by alcohol dehydrogenase (NADP+): 115748172, 115749505, 115752696.
- Xylitol <=> D-Xylulose. Xylitol + NAD+ <=> D-Xylulose + NADH + H+ (R01896, EC 1.1.1.14). Catalysed by L-iditol 2-dehydrogenase: 115742918, 115742940.
- D-Xylulose <=> D-Xylulose 5-phosphate. ATP + D-Xylulose <=> ADP + D-Xylulose 5-phosphate (R01639, EC 2.7.1.17). Catalysed by xylulokinase: 115746333.
- D-Glucose 1-phosphate => UDP-glucose. UTP + D-Glucose 1-phosphate <=> Diphosphate + UDP-glucose (R00289, EC 2.7.7.64, 2.7.7.9). Catalysed by UTP--glucose-1-phosphate uridylyltransferase: 115734167, 115755555; UDP-sugar pyrophosphorylase: 115738167.
- D-Xylose <=> D-Xylulose (R01432, EC 5.3.1.5). Catalysed by xylose isomerase: 115755171.
- Pectate => D-Galacturonate. Pectate + H2O <=> D-Galacturonate + Pectate (R01982, EC 3.2.1.15, 3.2.1.67). Catalysed by polygalacturonase: 115725802, 115729498, 115732297, 115737427, 115739071, 115739193, 115745216, 115745278, 115745279, 115751130, 115753082, 115753729, 115755322, 115756522; galacturan 1,4-alpha-galacturonidase: 115726762, 115726763, 115726764, 115736104, 115736105, 115747476, 115747582, 115747585, 115750175, 115751333, 115751736, 115756215, 115756217, 115756218, 115756219, 115756220, 115757445, 125314794.
- Pectate => 4-(4-Deoxy-alpha-D-gluc-4-enuronosyl)-D-galacturonate. Pectate <=> 4-(4-Deoxy-alpha-D-gluc-4-enuronosyl)-D-galacturonate + Pectate (R02361, EC 4.2.2.2). Catalysed by pectate lyase: 115726548, 115729757, 115734613, 115735115, 115739923, 115741254, 115741347, 115741548, 115742471, 115742964, 115743363, 115748669, 115748879, 115750495, 115750840, 115753838, 115756183, 115756236, 125316003.
- D-Ribulose 5-phosphate <=> D-Xylulose 5-phosphate (R01529, EC 5.1.3.1). Catalysed by ribulose-phosphate 3-epimerase: 115734933, 115743893, 115751077.
- D-Ribulose <=> D-Ribulose 5-phosphate. ATP + D-Ribulose <=> ADP + D-Ribulose 5-phosphate (R01526, EC 2.7.1.47). Catalysed by D-ribulokinase: 115744622; D-ribulokinase: 115735954.

The pathway described above: Pentose and glucuronate interconversions - Rhodamnia argentea (silver malletwood)
KEGG pathway rarg00040
Class: Metabolism > Carbohydrate metabolism

Modules complete in this genome:
- Pectin degradation (M00081)
- UDP-GlcA biosynthesis, myo-inositol => GlcA => UDP-GlcA (M00994)
